Organism: Gallibacterium salpingitidis. Proteins placed by automatic annotation (unreviewed entries).

Sub-pathway: GDP-alpha-D-mannose from alpha-D-mannose 1-phosphate (GTP route)
Step 1 of 1: mannose-1-phosphate guanylyltransferase (EC 2.7.7.13). Genes: cpsB (QS62_03990, A0A1A7NYK1)
  alpha-D-mannose 1-phosphate + GTP + H(+) = GDP-alpha-D-mannose + diphosphate [RHEA:15229]

Pathway: GDP-alpha-D-mannose biosynthesis (nucleotide-sugar biosynthesis) in Gallibacterium salpingitidis.
